Formaldehyde degradation in Methylobacterium aquaticum

Class: One-carbon metabolism. Proteins placed by automatic annotation (unreviewed entries).

Sub-pathway: formate from formaldehyde (H(4)MPT route)
Step 3 of 5: methenyltetrahydromethanopterin cyclohydrolase (EC 3.5.4.27). Genes: mch (Maq22A_c16475, A0A0C6FMG9), mch (VP06_05090, A0A0J6T0D2)
  5,10-methenyl-5,6,7,8-tetrahydromethanopterin + H2O = N(5)-formyl-5,6,7,8-tetrahydromethanopterin + H(+) [RHEA:19053]
Step 4 of 5: formylmethanofuran--tetrahydromethanopterin N-formyltransferase (EC 2.3.1.101). Genes: fhcD (Maq22A_c16440, A0A0C6FD00), ffsA (VP06_05145, A0A0J6T0D9)
  N-formylmethanofuran + 5,6,7,8-tetrahydromethanopterin + H(+) = N(5)-formyl-5,6,7,8-tetrahydromethanopterin + methanofuran [RHEA:18061]
